Organism: Bos taurus

Inferred computationally, by protein orthology, from the curated human pathway; names of forms and residue numbers follow that pathway's proteins.

Steps, following the curated links (steps without a link are placed after those that make their inputs):

Step 1. Sepiapterin reductase (SPR) is phosphorylated by Ca2+/calmodulin-dependent protein kinase II
SPR dimer + 2 ATP -> 2 ADP + p-SPR dimer
Takes place in: cytosol
Catalyst: PRKG2, cGMP-dependent protein kinase activity (EC 2.7.11.12)
Where:
  SPR dimer = complex of 2 SPR
  p-SPR dimer = complex of 2 p-S213-SPR
  p-S213-SPR: with O-phospho-L-serine at 213
Evidence (PubMed): 8137944, 11825621
Leads to: step 8

Step 2. Salvage - Sepiapterin is reduced to q-BH2
NADPH + sepiapterin + H+ -> q-BH2 + NADP+
Takes place in: cytosol
Catalyst: p-SPR dimer, sepiapterin reductase (NADP+) activity (EC 1.1.1.153)
Where:
  sepiapterin = L-sepiapterin
  q-BH2 = L-erythro-7,8-dihydrobiopterin
Evidence (PubMed): 18511317
Leads to: step 3

Step 3. BH2 binding can lead to eNOS uncoupling
p-S1177-eNOS:CaM:HSP90:p-AKT1:BH4 [plasma membrane] + q-BH2 [cytosol] -> BH4 [cytosol] + p-S1177-eNOS:CaM:HSP90:p-AKT1:BH2 [plasma membrane]
Catalyst: p-S1177-eNOS:CaM:HSP90:p-AKT1:BH4 [plasma membrane], tetrahydrobiopterin binding (active unit: phospho-2xPalmC-MyrG-p-S1177-NOS3)
Where:
  p-S1177-eNOS:CaM:HSP90:p-AKT1:BH4 = complex of BH4, p-S1177-eNOS:CaM:HSP90:p-AKT1
  BH4 = sapropterin
  p-S1177-eNOS:CaM:HSP90:p-AKT1 = complex of Ghost homologue of p-T308,S473-AKT1, p-S1177-eNOS dimer, CALM1:4xCa2+, HSP90AA1
  p-S1177-eNOS dimer = complex of 2 BH4, 2 FMN, 2 ferroheme, 2 phospho-2xPalmC-MyrG-p-S1177-NOS3, Zn2+, 2 FAD(3-)
  ferroheme = ferroheme b(2-)
  phospho-2xPalmC-MyrG-p-S1177-NOS3: with O-phospho-L-serine at 1177, S-palmitoyl-L-cysteine at 15, S-palmitoyl-L-cysteine at 26, N-myristoylglycine at 2
  CALM1:4xCa2+ = complex of 4 Ca2+, A0A3Q1MR28
  p-S1177-eNOS:CaM:HSP90:p-AKT1:BH2 = complex of Ghost homologue of p-T308,S473-AKT1, p-S1177-eNOS dimer, CALM1:4xCa2+, HSP90AA1, q-BH2
Evidence (PubMed): 11879202
Leads on, in another pathway, to: NADPH + 2 O2 => H(+) + NADP(+) + 2 superoxide

Step 4. GCHFR binds to GCH1 and negatively regulates its activity
2 GCHFR pentamer + GCH1 decamer -> 2GCHFR:GCH1
Takes place in: cytosol
Catalyst: GCHFR pentamer, enzyme inhibitor activity
Where:
  GCHFR pentamer = complex of 5 GCHFR
  GCH1 decamer = complex of 5 GCH1 dimer
  GCH1 dimer = complex of 2 GCH1
  2GCHFR:GCH1 = complex of 2 GCHFR pentamer, GCH1 decamer
Evidence (PubMed): 16696853, 16778797, 8502995

Step 5. GCH1 reduces GTP to dihydroneopterin triphosphate
H2O + GTP -> HCOOH + DHNTP
Takes place in: cytosol
Catalyst: GCH1 decamer, GTP cyclohydrolase I activity (EC 3.5.4.16)
Positive regulators: L-Phe
Negative regulators: 2GCHFR:GCH1 | BH4
Where:
  HCOOH = formate
  DHNTP = 7,8-dihydroneopterin 3'-triphosphate(4-)
  L-Phe = L-phenylalanine zwitterion
Evidence (PubMed): 8068008, 7663943
Leads to: step 7

Step 6. PTPS is phosphorylated by cGMP-dependant protein kinase II
PTPS hexamer + 6 ATP -> 6 ADP + p-PTPS hexamer
Takes place in: cytosol
Catalyst: PRKG2, cGMP-dependent protein kinase activity (EC 2.7.11.12)
Where:
  PTPS hexamer = complex of 6 PTS
  p-PTPS hexamer = complex of 6 Zn2+, 6 p-S19-PTS
  p-S19-PTS: with O-phospho-L-serine at 19
Evidence (PubMed): 10531334
Leads to: step 7

Step 7. DHNTP is dephosphorylated by PTPS to PTHP
DHNTP -> PTHP + PPP
Takes place in: cytosol
Catalyst: p-PTPS hexamer, 6-pyruvoyltetrahydropterin synthase activity (EC 4.2.3.12)
Where:
  PTHP = dyspropterin
  PPP = triphosphate ion
Evidence (PubMed): 8137809, 10531334, 3536512, 7563095, 8307017
Leads to: step 8

Step 8. PTHP is reduced to BH4 by sepiapterin reductase (SPR)
2 NADPH + PTHP -> BH4 + 2 NADP+
Takes place in: cytosol
Catalyst: p-SPR dimer, sepiapterin reductase (NADP+) activity (EC 1.1.1.153)
Evidence (PubMed): 1883349

Step 9. The cofactor BH4 is required for electron transfer in the eNOS catalytic cycle
BH4 [cytosol] + p-S1177-eNOS:CaM:HSP90:p-AKT1 [plasma membrane] -> p-S1177-eNOS:CaM:HSP90:p-AKT1:BH4 [plasma membrane]
Catalyst: p-S1177-eNOS:CaM:HSP90:p-AKT1 [plasma membrane], tetrahydrobiopterin binding (active unit: phospho-2xPalmC-MyrG-p-S1177-NOS3)
Evidence (PubMed): 15476407, 19583767
Follows, from another pathway: AKT1 phosphorylates eNOS
Leads on, in another pathway, to: NO biosynthesis

Participating genes (8): A0A3Q1MR28, GCH1, GCHFR, HSP90AA1, NOS3, PRKG2, PTS, SPR

These steps make up the pathway: Tetrahydrobiopterin (BH4) synthesis, recycling, salvage and regulation
Reactome R-BTA-1474151; GO: tetrahydrobiopterin metabolic process (GO:0046146)

Part of: Metabolism of cofactors

Evidence (PubMed): 18321209, 21550412, 17555404, 10727395